Menaquinone biosynthesis in Corynebacterium epidermidicanis

Class: Quinol/quinone metabolism. Proteins placed by automatic annotation (unreviewed entries).

Sub-pathway: menaquinol from 1,4-dihydroxy-2-naphthoate
Step 1 of 2: 1,4-dihydroxy-2-naphthoate polyprenyltransferase (EC 2.5.1.74). Genes: menA (CEPID_01730, A0A0G3GM02)
  an all-trans-polyprenyl diphosphate + 1,4-dihydroxy-2-naphthoate + H(+) = a 2-demethylmenaquinol + CO2 + diphosphate [RHEA:26478]
Step 2 of 2: demethylmenaquinone methyltransferase (EC 2.1.1.163). Genes: ubiE (CEPID_01780, A0A0G3GM11)
  a 2-demethylmenaquinol + S-adenosyl-L-methionine = a menaquinol + S-adenosyl-L-homocysteine + H(+) [RHEA:42640]

Not placed at a step:
Member: o-succinylbenzoate synthase (EC 4.2.1.113). Genes: menC (CEPID_01760, A0A0G3GTT8)
  (1R,6R)-6-hydroxy-2-succinyl-cyclohexa-2,4-diene-1-carboxylate = 2-succinylbenzoate + H2O [RHEA:10196]
Member: 2-succinyl-5-enolpyruvyl-6-hydroxy-3-cyclohexene-1-carboxylic-acid synthase (EC 2.2.1.9). Genes: menD (CEPID_01765, A0A0G3GRS8)
  isochorismate + 2-oxoglutarate + H(+) = 5-enolpyruvoyl-6-hydroxy-2-succinyl-cyclohex-3-ene-1-carboxylate + CO2 [RHEA:25593]
Member: 1,4-dihydroxy-2-naphthoyl-CoA synthase (EC 4.1.3.36). Genes: menB (CEPID_01750, A0A0G3GNW3)
  2-succinylbenzoyl-CoA + H(+) = 1,4-dihydroxy-2-naphthoyl-CoA + H2O [RHEA:26562]
